Ligand: AGRN
Organism: Pan troglodytes

Receptors in cell-cell communication lists:
1. ATP1A3: listed by ConnectomeDB2025; inferred from the human pair; PMID 16630822
2. DAG1: listed by ConnectomeDB2025; inferred from the human pair; PMID 28581497
3. ITGAV: listed by ConnectomeDB2025; inferred from the human pair; PMID 9367446
4. ITGB1: listed by ConnectomeDB2025; inferred from the human pair; PMID 9367446
5. LRP4: listed by ConnectomeDB2025; inferred from the human pair; PMID 18848351
6. MUSK: listed by ConnectomeDB2025; inferred from the human pair; PMID 8653787
7. NCAM1: listed by ConnectomeDB2025; inferred from the human pair; PMID 8807193
8. PTPRS: listed by ConnectomeDB2025; inferred from the human pair; PMID 11865065